Peroxisomal fatty acid beta-oxidation in Conidiobolus coronatus NRRL 28638

Class: Lipid metabolism. Proteins placed by automatic annotation (unreviewed entries).

Member: acyl-CoA oxidase (EC 1.3.3.6). Genes: CONCODRAFT_50042 (A0A137P4T0)
  a 2,3-saturated acyl-CoA + O2 = a (2E)-enoyl-CoA + H2O2 [RHEA:38959]
